Pathway: Styrene degradation - Flammeovirga sp. MY04
KEGG pathway flm00643
Organism: Flammeovirga sp. MY04 (Prokaryotes > Bacteria > Bacteroidota > Flammeovirga)
The steps and any description are KEGG's general ones. This genome's genes are matched to them by orthology.
Class: Metabolism > Xenobiotics biodegradation and metabolism

[Reactions]
  Homogentisate => 4-Maleylacetoacetate. Homogentisate + Oxygen <=> 4-Maleylacetoacetate (R02519, EC 1.13.11.5). Catalysed by homogentisate 1,2-dioxygenase: MY04_1238.
  4-Fumarylacetoacetate => Fumarate + Acetoacetate. Acetoacetate + Fumarate <=> 4-Fumarylacetoacetate + H2O (R01364, EC 3.7.1.2). Catalysed by fumarylacetoacetase: fahA (MY04_3144).
